Organism: Carica papaya
Source: MapMan bin assignment (PLAZA 5.0)

Methyltransferase (1):
Cpa.g.sc4.12

MapMan bin: Protein homeostasis > protein repair
Identifier: 19.5
Parent bin: Protein homeostasis
Child terms with annotated genes: Protein homeostasis > protein repair > protein-L-isoaspartate methyltransferase (1)
